Urea degradation in Myroides guanonis

Class: Nitrogen metabolism. Proteins placed by automatic annotation (unreviewed entries).

Sub-pathway: CO(2) and NH(3) from urea (urease route)
Step 1 of 1: urease (EC 3.5.1.5). Genes: ureB (SAMN04487893_11530, A0A1I3TVQ0), ureC (SAMN04487893_11531, A0A1I3TXP7), ureA (SAMN04487893_11529, A0A1I3TYF8)
  urea + 2 H2O + H(+) = hydrogencarbonate + 2 NH4(+) [RHEA:20557]
